Malonyl-CoA biosynthesis in Marinifilum breve

Class: Lipid metabolism. Proteins placed by automatic annotation (unreviewed entries).

Other members. Genes: accC (DF185_16930, A0A2V3ZUS9)
